Riboflavin biosynthesis in Geoalkalibacter ferrihydriticus DSM 17813

Class: Cofactor biosynthesis. Proteins placed by automatic annotation (unreviewed entries).

Sub-pathway: 2-hydroxy-3-oxobutyl phosphate from D-ribulose 5-phosphate
Step 1 of 1: 3,4-dihydroxy-2-butanone-4-phosphate synthase (EC 4.1.99.12); GTP cyclohydrolase II (EC 3.5.4.25). Genes: ribBA (GFER_01215, A0A0C2DVC7)
  D-ribulose 5-phosphate = (2S)-2-hydroxy-3-oxobutyl phosphate + formate + H(+) [RHEA:18457]
  GTP + 4 H2O = 2,5-diamino-6-hydroxy-4-(5-phosphoribosylamino)-pyrimidine + formate + 2 phosphate + 3 H(+) [RHEA:23704]

Sub-pathway: 5-amino-6-(D-ribitylamino)uracil from GTP
Step 2 of 4: diaminohydroxyphosphoribosylaminopyrimidine deaminase (EC 3.5.4.26); 5-amino-6-(5-phosphoribosylamino)uracil reductase (EC 1.1.1.193). Genes: GFER_01205 (A0A0C2HX86)
  2,5-diamino-6-hydroxy-4-(5-phosphoribosylamino)-pyrimidine + H2O + H(+) = 5-amino-6-(5-phospho-D-ribosylamino)uracil + NH4(+) [RHEA:21868]
  5-amino-6-(5-phospho-D-ribitylamino)uracil + NADP(+) = 5-amino-6-(5-phospho-D-ribosylamino)uracil + NADPH + H(+) [RHEA:17845]

Sub-pathway: riboflavin from 2-hydroxy-3-oxobutyl phosphate and 5-amino-6-(D-ribitylamino)uracil
Step 1 of 2: 6,7-dimethyl-8-ribityllumazine synthase (EC 2.5.1.78). Genes: ribH (GFER_01220, A0A0C2HR96)
  (2S)-2-hydroxy-3-oxobutyl phosphate + 5-amino-6-(D-ribitylamino)uracil = 6,7-dimethyl-8-(1-D-ribityl)lumazine + phosphate + 2 H2O + H(+) [RHEA:26152]
